Pathway: Amino sugar and nucleotide sugar metabolism - Bubalus bubalis (water buffalo)
KEGG pathway bbub00520
Organism: Bubalus bubalis (water buffalo) (Eukaryotes > Animals > Mammals > Artiodactyla)
Derived from the reference map by orthology, which does not show that the pathway is active here.
Class: Metabolism > Glycan biosynthesis and metabolism

## UDP-GlcNAc biosynthesis, eukaryotes, Fru-6P => UDP-GlcNAc (module M00892, complete in this genome)
1. D-Fructose 6-phosphate => D-Glucosamine 6-phosphate. L-Glutamine + D-Fructose 6-phosphate <=> L-Glutamate + D-Glucosamine 6-phosphate (R00768, EC 2.6.1.16). Catalysed by glutamine---fructose-6-phosphate transaminase (isomerizing): GFPT1 (102392908), GFPT2 (102403135).
2. D-Glucosamine 6-phosphate => N-Acetyl-D-glucosamine 6-phosphate. Acetyl-CoA + D-Glucosamine 6-phosphate <=> CoA + N-Acetyl-D-glucosamine 6-phosphate (R02058, EC 2.3.1.4). Catalysed by glucosamine-phosphate N-acetyltransferase: GNPNAT1 (102399963).
3. N-Acetyl-D-glucosamine 6-phosphate <=> N-Acetyl-alpha-D-glucosamine 1-phosphate (R08193, EC 5.4.2.3). Catalysed by phosphoacetylglucosamine mutase: PGM3 (102392638).
4. N-Acetyl-alpha-D-glucosamine 1-phosphate => UDP-N-acetyl-alpha-D-glucosamine. UTP + N-Acetyl-alpha-D-glucosamine 1-phosphate <=> Diphosphate + UDP-N-acetyl-alpha-D-glucosamine (R00416, EC 2.7.7.23). Catalysed by UDP-N-acetylglucosamine/UDP-N-acetylgalactosamine diphosphorylase: UAP1L1 (102392110), UAP1 (102412351).

## UDP-Glc biosynthesis, Glc => UDP-Glc (module M00549, complete in this genome)
1. alpha-D-Glucose => alpha-D-Glucose 6-phosphate. ATP + alpha-D-Glucose <=> ADP + alpha-D-Glucose 6-phosphate (R01786, EC 2.7.1.1, 2.7.1.2). Catalysed by hexokinase: HK1 (102406489), HKDC1 (102407034), HK3 (102408948), HK2 (102414046); glucokinase: GCK (102398970).
2. alpha-D-Glucose 6-phosphate <=> D-Glucose 1-phosphate. D-Glucose 1-phosphate <=> alpha-D-Glucose 6-phosphate (R00959, EC 5.4.2.2). Catalysed by phosphoglucomutase: PGM1 (102413957); phosphoglucomutase / phosphopentomutase: PGM2 (102413677).
3. D-Glucose 1-phosphate <=> UDP-glucose. UTP + D-Glucose 1-phosphate <=> Diphosphate + UDP-glucose (R00289, EC 2.7.7.9). Catalysed by UTP--glucose-1-phosphate uridylyltransferase: UGP2 (102394592).

## GDP-Man biosynthesis, Man => GDP-Man (module M01015, complete in this genome)
1. D-Mannose => D-Mannose 6-phosphate. ATP + D-Mannose <=> ADP + D-Mannose 6-phosphate (R01326, EC 2.7.1.1). Catalysed by hexokinase: HK1, HKDC1, HK3, HK2.
2. D-Mannose 6-phosphate <=> D-Mannose 1-phosphate (R01818, EC 5.4.2.8). Catalysed by phosphomannomutase: PMM1 (102398961).
3. D-Mannose 1-phosphate <=> GDP-mannose. GTP + D-Mannose 1-phosphate <=> Diphosphate + GDP-mannose (R00885, EC 2.7.7.13). Catalysed by mannose-1-phosphate guanylyltransferase: GMPPA (102391092), GMPPB (102406133).

## UDP-Gal biosynthesis, Gal => UDP-Gal (module M00554, complete in this genome)
1. alpha-D-Galactose => alpha-D-Galactose 1-phosphate. ATP + alpha-D-Galactose <=> ADP + alpha-D-Galactose 1-phosphate (R01092, EC 2.7.1.6). Catalysed by galactokinase: GALK1 (102399384).
2. alpha-D-Galactose 1-phosphate <=> UDP-alpha-D-galactose. UDP-glucose + alpha-D-Galactose 1-phosphate <=> D-Glucose 1-phosphate + UDP-alpha-D-galactose (R00955, EC 2.7.7.12). Catalysed by UDPglucose--hexose-1-phosphate uridylyltransferase: GALT (102394368).

## GDP-L-Fuc biosynthesis, L-Fuc => GDP-L-Fuc (module M01001, complete in this genome)
1. L-Fucose => L-Fucose 1-phosphate. ATP + L-Fucose <=> ADP + L-Fucose 1-phosphate (R03161, EC 2.7.1.52). Catalysed by fucokinase: FCSK (102389555).
2. L-Fucose 1-phosphate <=> GDP-L-fucose. GTP + L-Fucose 1-phosphate <=> Diphosphate + GDP-L-fucose (R01951, EC 2.7.7.30). Catalysed by fucose-1-phosphate guanylyltransferase: FPGT (102410344).

## UDP-Xyl/L-Ara biosynthesis, UDP-Glc => UDP-Xyl => UDP-L-Ala (module M00997, partly present)
1. UDP-glucose => UDP-glucuronate. UDP-glucose + H2O + 2 NAD+ <=> UDP-glucuronate + 2 NADH + 2 H+ (R00286, EC 1.1.1.22). Catalysed by UDPglucose 6-dehydrogenase: 102390617, UGDH (102405663).
2. UDP-glucuronate => UDP-D-xylose. UDP-glucuronate <=> UDP-D-xylose + CO2 (R01384, EC 4.1.1.35). Catalysed by UDP-glucuronate decarboxylase: UXS1 (102395292).
3. UDP-D-xylose <=> UDP-L-arabinose. Reaction R01473. No gene is listed for this step.

## Further reactions
* N-Acetyl-alpha-D-galactosamine 1-phosphate <=> UDP-N-acetyl-D-galactosamine. UTP + N-Acetyl-alpha-D-galactosamine 1-phosphate <=> Diphosphate + UDP-N-acetyl-D-galactosamine (R10183, EC 2.7.7.83). Catalysed by UDP-N-acetylglucosamine/UDP-N-acetylgalactosamine diphosphorylase: UAP1L1, UAP1.
* N-Acetyl-D-glucosamine => N-Acetyl-D-glucosamine 6-phosphate. ATP + N-Acetyl-D-glucosamine <=> ADP + N-Acetyl-D-glucosamine 6-phosphate (R01201, EC 2.7.1.59). Catalysed by N-acetylglucosamine kinase: NAGK (102403920).
* D-Fructose 6-phosphate <=> D-Mannose 6-phosphate. D-Mannose 6-phosphate <=> D-Fructose 6-phosphate (R00772, EC 5.3.1.8). Catalysed by mannose-6-phosphate isomerase: MPI (102401830).
* UDP-glucose <=> UDP-alpha-D-galactose (R00291, EC 5.1.3.2). Catalysed by UDP-glucose 4-epimerase: GALE (102394539).
* D-Glucosamine 6-phosphate => D-Fructose 6-phosphate. D-Glucosamine 6-phosphate + H2O <=> D-Fructose 6-phosphate + Ammonia (R00765, EC 3.5.99.6). Catalysed by glucosamine-6-phosphate deaminase: GNPDA1 (102407251), GNPDA2 (102411938).
* Chitin => N-Acetyl-D-glucosamine. Chitin + H2O <=> N-Acetyl-D-glucosamine + Chitin (R01206, EC 3.2.1.14). Catalysed by chitinase: CHIA (102400158), 102401144, CHIT1 (102404261).
* N-Acetyl-D-glucosamine <=> N-Acetyl-D-mannosamine (R01207, EC 5.1.3.8). Catalysed by N-acylglucosamine 2-epimerase: RENBP (102408230).
* N-Acetyl-D-mannosamine => N-Acetyl-D-mannosamine 6-phosphate. ATP + N-Acetyl-D-mannosamine <=> ADP + N-Acetyl-D-mannosamine 6-phosphate (R02705, EC 2.7.1.60). Catalysed by bifunctional UDP-N-acetylglucosamine 2-epimerase / N-acetylmannosamine kinase: GNE (102389724).
* N-Acetyl-D-glucosamine 6-phosphate => D-Glucosamine 6-phosphate. N-Acetyl-D-glucosamine 6-phosphate + H2O <=> D-Glucosamine 6-phosphate + Acetate (R02059, EC 3.5.1.25). Catalysed by N-acetylglucosamine-6-phosphate deacetylase: AMDHD2 (102409285).
* D-Glucosamine => D-Glucosamine 6-phosphate. ATP + D-Glucosamine <=> ADP + D-Glucosamine 6-phosphate (R01961, EC 2.7.1.1). Catalysed by hexokinase: HK1, HKDC1, HK3, HK2.
* Chitin => Chitobiose. Chitin + H2O <=> Chitobiose + Chitin (R02334, EC 3.2.1.14). Catalysed by chitinase: CHIA, 102401144, CHIT1.
* Chitobiose => N-Acetyl-D-glucosamine. Chitobiose + H2O <=> 2 N-Acetyl-D-glucosamine (R00022, EC 3.2.1.52). Catalysed by hexosaminidase: 102398732, 102407744, HEXA (102412255).
* alpha-D-Glucose 6-phosphate <=> beta-D-Fructose 6-phosphate (R02740, EC 5.3.1.9). Catalysed by glucose-6-phosphate isomerase: GPI (102403908).
* alpha-D-Glucose 6-phosphate <=> D-Fructose 6-phosphate (R13199, EC 5.3.1.9). Catalysed by glucose-6-phosphate isomerase: GPI.
* D-Fructose => D-Fructose 6-phosphate. ATP + D-Fructose <=> ADP + D-Fructose 6-phosphate (R00760, EC 2.7.1.1). Catalysed by hexokinase: HK1, HKDC1, HK3, HK2.
* N-Acetyl-D-galactosamine => N-Acetyl-alpha-D-galactosamine 1-phosphate. N-Acetyl-D-galactosamine + ATP <=> N-Acetyl-alpha-D-galactosamine 1-phosphate + ADP (R08967, EC 2.7.1.157). Catalysed by N-acetylgalactosamine kinase: GALK2 (102402043).

## Compounds on the reference map, across all species
UDP-glucose; D-Glucose; UDP-N-acetyl-alpha-D-glucosamine; UDP-alpha-D-galactose; D-Fructose 6-phosphate; D-Fructose; GDP-mannose; D-Glucose 1-phosphate; N-Acetyl-D-glucosamine; D-Mannose; UDP-glucuronate; D-Xylose; UDP-D-xylose; D-Glucuronate; UDP-N-acetyl-D-galactosamine; D-Arabinose; L-Arabinose; alpha-D-Glucose; D-Mannose 6-phosphate; GDP-L-fucose; D-Glucosamine; D-Galacturonate; D-Glucosamine 6-phosphate; N-Acetyl-D-glucosamine 6-phosphate; GDP-glucose; alpha-D-Galactose 1-phosphate; Chitin; ADP-glucose; CDP-glucose; UDP-D-galacturonate; D-Mannose 1-phosphate; N-Acetyl-D-mannosamine; alpha-D-Glucose 6-phosphate; Pectin; Chitosan; dTDP-glucose; UDP-L-arabinose; GDP-D-mannuronate; alpha-D-Galactose; L-Fucose; UDP-N-acetylmuramate; N-Acetyl-D-galactosamine; UDP-N-acetyl-D-mannosamine; UDP-apiose; Chitobiose; D-Galactosamine; GDP-L-galactose; 1,4-beta-D-Xylan; Arabinan; N-Acetylmuramate; L-Fucose 1-phosphate; UDP-alpha-D-galactofuranose; alpha-D-Xylose 1-phosphate; beta-L-Arabinose 1-phosphate; 1-Phospho-alpha-D-galacturonate; N-Acetyl-D-mannosamine 6-phosphate; N-Acetyl-alpha-D-glucosamine 1-phosphate; UDP-N-acetyl-3-(1-carboxyvinyl)-D-glucosamine; D-Glucuronate 1-phosphate; D-Glucosaminide; alpha-D-Glucosamine 1-phosphate; N-Acetyl-D-galactosamine 6-phosphate; D-Galactosamine 6-phosphate; UDP-6-sulfoquinovose; GDP-L-gulose; alpha-D-Arabinopyranose 1-phosphate; N-Acetylmuramic acid 6-phosphate; GDP-D-arabinopyranose; N-Acetyl-alpha-D-galactosamine 1-phosphate; UDP-L-arabinofuranose; 1,6-Anhydro-N-acetyl-beta-muramate; N-Acetylmuramic acid alpha-1-phosphate; alpha-D-Galactosamine 1-phosphate

## Modules complete in this genome
* UDP-Glc biosynthesis, Glc => UDP-Glc (M00549)
* UDP-Gal biosynthesis, Gal => UDP-Gal (M00554)
* UDP-GlcNAc biosynthesis, eukaryotes, Fru-6P => UDP-GlcNAc (M00892)
* UDP-GlcNAc biosynthesis, GlcNAc => UDP-GlcNAc (M01003)
* GDP-Man biosynthesis, Man => GDP-Man (M01015)
* GDP-L-Fuc biosynthesis, L-Fuc => GDP-L-Fuc (M01001)
* GDP-Man biosynthesis, Fru-6P => GDP-Man (M01000)

## Related pathways
* Glycolysis / Gluconeogenesis; Pentose and glucuronate interconversions; Fructose and mannose metabolism; Galactose metabolism; Ascorbate and aldarate metabolism; Starch and sucrose metabolism; N-Glycan biosynthesis; Neomycin, kanamycin and gentamicin biosynthesis; Biosynthesis of various nucleotide sugars
